Organism: Oryza brachyantha
Source: MapMan bin assignment (PLAZA 5.0)

Substrate adaptor of SCF E3 ubiquitin ligase complex (3):
LOC102714051 LOC102722309 OB02G13370

Regulator protein (1):
LOC102716816

MapMan bin: External stimuli response > light > UV-A/blue light > zeitlupe-mediated photoperception
Identifier: 26.1.2.3
Parent bin: External stimuli response > light > UV-A/blue light
Child terms with annotated genes: External stimuli response > light > UV-A/blue light > zeitlupe-mediated photoperception > substrate adaptor of SCF E3 ubiquitin ligase complex (ADO) (3); External stimuli response > light > UV-A/blue light > zeitlupe-mediated photoperception > regulator protein (GIGANTEA) (1)
